UMP biosynthesis via de novo pathway in Halanaerobium praevalens DSM 2228

Class: Pyrimidine metabolism. Proteins placed by automatic annotation (unreviewed entries).

Sub-pathway: (S)-dihydroorotate from bicarbonate
Step 1 of 3: carbamoyl-phosphate synthase (glutamine-hydrolyzing) (EC 6.3.5.5); glutaminase (EC 3.5.1.2). Genes: carA (Hprae_1489, E3DNR6)
  hydrogencarbonate + L-glutamine + 2 ATP + H2O = carbamoyl phosphate + L-glutamate + 2 ADP + phosphate + 2 H(+) [RHEA:18633]
  L-glutamine + H2O = L-glutamate + NH4(+) [RHEA:15889]
Step 1 of 3: carbamoyl-phosphate synthase (glutamine-hydrolyzing) (EC 6.3.5.5); carbamoyl-phosphate synthase (ammonia) (EC 6.3.4.16). Genes: carB (Hprae_1488, E3DNR5)
  hydrogencarbonate + L-glutamine + 2 ATP + H2O = carbamoyl phosphate + L-glutamate + 2 ADP + phosphate + 2 H(+) [RHEA:18633]
  hydrogencarbonate + NH4(+) + 2 ATP = carbamoyl phosphate + 2 ADP + phosphate + 2 H(+) [RHEA:18029]
Step 2 of 3: aspartate carbamoyltransferase (EC 2.1.3.2). Genes: pyrB (Hprae_1485, E3DNR2)
  carbamoyl phosphate + L-aspartate = N-carbamoyl-L-aspartate + phosphate + H(+) [RHEA:20013]
Step 3 of 3: dihydroorotase (EC 3.5.2.3). Genes: pyrC (Hprae_1484, E3DNR1)
  (S)-dihydroorotate + H2O = N-carbamoyl-L-aspartate + H(+) [RHEA:24296]

Sub-pathway: orotate from (S)-dihydroorotate (NAD(+) route)
Step 1 of 1: dihydroorotate dehydrogenase (NAD(+)) (EC 1.3.1.14). Genes: pyrD (Hprae_1481, E3DNQ8)
  (S)-dihydroorotate + NAD(+) = orotate + NADH + H(+) [RHEA:13513]
  (S)-dihydroorotate + A = orotate + AH2 [RHEA:18073]

Sub-pathway: UMP from orotate
Step 1 of 2: orotate phosphoribosyltransferase (EC 2.4.2.10). Genes: pyrE (Hprae_1480, E3DNQ7)
  orotidine 5'-phosphate + diphosphate = orotate + 5-phospho-alpha-D-ribose 1-diphosphate [RHEA:10380]
Step 2 of 2: orotidine-5'-phosphate decarboxylase (EC 4.1.1.23). Genes: pyrF (Hprae_1483, E3DNR0)
  orotidine 5'-phosphate + H(+) = UMP + CO2 [RHEA:11596]
